A KEGG organism pathway
Organism: Alexandromys fortis (reed vole) (Eukaryotes > Animals > Mammals > Rodents)
The steps and any description are KEGG's general ones. This genome's genes are matched to them by orthology.

[Interactions and regulation (reference wiring, genes placed by orthology)]
  Il6 activates the complex of Il6st + Il6r.
  126510709 [IFNA] group (126510709 [IFNA], 126510710 [IFNA], 126510711 [IFNA], 126510712 [IFNA], 126510718 [IFNA], 126510725 [IFNA], 126510729 [IFNA], 126510739 [IFNA], 126510740 [IFNA]) activates the complex of Ifnar2 + Ifnar1.
  Tnf activates Tnfrsf1a and Tnfrsf1b.
  Ccl1 activates Ccr8 and Ackr4.
  Ccl25 activates Ccr9 and Ackr4.
  Ccl19 activates Ackr4 and Ccr7.
  Ccl21 activates Ackr4 and Ccr7.
  126494823 [CCL3] activates 126501117 [CCR5].
  126495784 [CCL4] activates 126501117 [CCR5].
  126506338 [CXCL1_2_3]/126506591 [CXCL1_2_3]/126506592 [CXCL1_2_3] activates 126489478 [CXCR1] and Cxcr2.
  126506339 [CXCL5_6] activates 126489478 [CXCR1] and Cxcr2.
  Il2 activates the complex of Il2rg + Il2rb + Il2ra and the complex of Il2rg + Il2rb.
  Il4 activates the complex of Il4r + Il2rg.
  Il7 activates the complex of Il7r + Il2rg.
  Il11 activates the complex of Il11ra + Il6st.
  Il12a/Il12b activates the complex of Il12rb2 + Il12rb1.
  Il23a activates the complex of Il12rb1 + Il23r.
  Ifnb1 activates the complex of Ifnar2 + Ifnar1.
  Ifne activates the complex of Ifnar2 + Ifnar1.
  Ifng activates the complex of Ifngr2 + Ifngr1.
  Lta activates Tnfrsf1a, Tnfrsf1b, Ltbr and Tnfrsf14.
  Ltb activates Ltbr.
  Tnfsf14 activates Ltbr and Tnfrsf14.
  Faslg activates Fas.
  Tgfb1 is linked to the complex of Tgfbr1 + Tgfbr2 (relation type not given).
  Tgfb2 is linked to the complex of Tgfbr1 + Tgfbr2 (relation type not given).
  Tgfb3 is linked to the complex of Tgfbr1 + Tgfbr2 and the complex of Acvrl1 + Tgfbr2 (relation type not given).
  Gdf15 is linked to Tgfbr2 (relation type not given).
  Bmp2 activates the complex of Bmpr1a + Acvr2a, the complex of Bmpr1a + Acvr2b, the complex of Bmpr1a + Bmpr2, the complex of Acvr2a + Bmpr1b, the complex of Bmpr1b + Acvr2b and the complex of Bmpr2 + Bmpr1b.
  Bmp4 activates the complex of Bmpr1a + Acvr2a, the complex of Bmpr1a + Acvr2b, the complex of Bmpr1a + Bmpr2, the complex of Acvr2a + Bmpr1b, the complex of Bmpr1b + Acvr2b and the complex of Bmpr2 + Bmpr1b.
  Gdf5 activates the complex of Bmpr1a + Acvr2a, the complex of Bmpr1a + Acvr2b, the complex of Bmpr1a + Bmpr2, the complex of Acvr2a + Bmpr1b, the complex of Bmpr1b + Acvr2b and the complex of Bmpr2 + Bmpr1b.
  Gdf6 activates the complex of Bmpr1a + Acvr2a, the complex of Bmpr1a + Acvr2b, the complex of Bmpr1a + Bmpr2, the complex of Acvr2a + Bmpr1b, the complex of Bmpr1b + Acvr2b and the complex of Bmpr2 + Bmpr1b.
  Ccl17 activates Ccr4.
  Ccl22 activates Ccr4.
  Ccl5 activates Ccr4, 126501117 [CCR5], Ccr3 and 126501125 [CCR1]/126501235 [CCR1].
  126506342 [PPBP] activates Cxcr2.
  126506343 [PF4] activates Cxcr3.
  Cxcl9 activates Cxcr3.
  Cxcl10 activates Cxcr3.
  Cxcl11 activates Cxcr3.
  Il9 activates the complex of 126497707 [IL9R] + Il2rg.
  Il15 activates the complex of Il15ra + Il2rg + Il2rb.
  Il21 activates the complex of Il21r + Il2rg.
  Il27/Ebi3 activates the complex of Il27ra + Il6st.
  Il31 activates the complex of Il31ra + Osmr.
  Il1a activates the complex of Il1rap + Il1r1 and Il1r2.
  Il1b activates the complex of Il1rap + Il1r1 and Il1r2.
  Il1rn activates Il1r2.
  Il1rn inhibits the complex of Il1rap + Il1r1.
  Il36rn activates the complex of Il1rap + Il36r.
  Tnfsf15 activates Tnfrsf25.
  Gdf2 is linked to the complex of Acvrl1 + Acvr2a and the complex of Acvrl1 + Bmpr2 (relation type not given).
  Bmp10 is linked to the complex of Acvrl1 + Acvr2a and the complex of Acvrl1 + Bmpr2 (relation type not given).
  Inha is linked to Acvr2a and Acvr2b (relation type not given).
  Bmp3 is linked to Acvr2b (relation type not given).
  Gdf7 activates the complex of Bmpr1a + Acvr2a, the complex of Bmpr1a + Acvr2b, the complex of Bmpr1a + Bmpr2, the complex of Acvr2a + Bmpr1b, the complex of Bmpr1b + Acvr2b and the complex of Bmpr2 + Bmpr1b.
  Bmp15 activates the complex of Bmpr2 + Bmpr1b.
  126494823 [CCL3] activates 126501125 [CCR1]/126501235 [CCR1].
  126492359 [CCL8] activates 126501117 [CCR5], Ackr4, Ccr2 and 126501125 [CCR1]/126501235 [CCR1].
  126494813 [CCL9] activates 126501125 [CCR1]/126501235 [CCR1].
  Cxcl13 activates Cxcr3 and Cxcr5.
  Cxcl12 activates Cxcr4 and Ackr3.
  Cxcl16 activates Cxcr6.
  Clcf1 activates the complex of Cntfr + Lifr + Il6st.
  Cntf activates the complex of Cntfr + Lifr + Il6st.
  Ctf1/126515910 [CTF2] activates the complex of Lifr + Il6st.
  Lif activates the complex of Lifr + Il6st.
  126500203 [IL36A] activates the complex of Il1rap + Il36r.
  Il36b activates the complex of Il1rap + Il36r.
  126500204 [IL36G] activates the complex of Il1rap + Il36r.
  Il38 activates the complex of Il1rap + Il36r.
  Il18 activates the complex of Il18rap + Il18r1.
  Eda activates Edar.
  Eda activates Eda2r.
  Ngf activates Ngfr.
  Gdf10 is linked to the complex of Acvr1b + Acvr2a (relation type not given).
  Gdf11 is linked to the complex of Tgfbr1 + Acvr2a, the complex of Tgfbr1 + Acvr2b, the complex of Acvr1b + Acvr2a and the complex of Acvr1b + Acvr2b (relation type not given).
  Il5 activates the complex of Il5ra + Csf2rb.
  Csf2 activates the complex of Csf2rb + 126494996 [CSF2RA].
  Il4 activates Il4r, the complex of Il13ra1 + Il4r and the complex of Il4r + Il13ra2.
  Osm activates the complex of Lifr + Il6st.
  Osm activates the complex of Osmr + Il6st.
  Il17a activates the complex of Il17ra + Il17rc.
  Il33 activates the complex of Il33r + Il1rap.
  Tnfsf12 activates Tnfrsf12a.
  Cd70 activates Cd27.
  Tnfsf8 activates Tnfrsf8.
  Inhba is linked to the complex of Acvr1b + Acvr2a and the complex of Acvr1b + Acvr2b (relation type not given).
  Inhbb is linked to the complex of Acvr1b + Acvr2a, the complex of Acvr1b + Acvr2b, the complex of Acvr1c + Acvr2a and the complex of Acvr1c + Acvr2b (relation type not given).
  Gdf1 is linked to the complex of Acvr1b + Acvr2a, the complex of Acvr1b + Acvr2b, the complex of Acvr1c + Acvr2a and the complex of Acvr1c + Acvr2b (relation type not given).
  Gdf3/126507985 [GDF3] is linked to the complex of Acvr1b + Acvr2a, the complex of Acvr1b + Acvr2b, the complex of Acvr1c + Acvr2a and the complex of Acvr1c + Acvr2b (relation type not given).
  Nodal is linked to the complex of Acvr1b + Acvr2a, the complex of Acvr1b + Acvr2b, the complex of Acvr1c + Acvr2a and the complex of Acvr1c + Acvr2b (relation type not given).
  Mstn activates the complex of Tgfbr1 + Acvr2b and the complex of Acvr1b + Acvr2b.
  Bmp5 activates the complex of Acvr2a + Acvr1, the complex of Acvr1 + Acvr2b, the complex of Bmpr2 + Acvr1, the complex of Bmpr1a + Acvr2a, the complex of Bmpr1a + Acvr2b, the complex of Bmpr1a + Bmpr2, the complex of Bmpr1b + Acvr2a, the complex of Bmpr1b + Acvr2b and the complex of Bmpr2 + Bmpr1b.
  Bmp6 activates the complex of Acvr2a + Acvr1, the complex of Acvr1 + Acvr2b, the complex of Bmpr2 + Acvr1, the complex of Bmpr1a + Acvr2a, the complex of Bmpr1a + Acvr2b, the complex of Bmpr1a + Bmpr2, the complex of Bmpr1b + Acvr2a, the complex of Bmpr1b + Acvr2b and the complex of Bmpr2 + Bmpr1b.
  Bmp7 activates the complex of Acvr2a + Acvr1, the complex of Acvr1 + Acvr2b, the complex of Bmpr2 + Acvr1, the complex of Bmpr1a + Acvr2a, the complex of Bmpr1a + Acvr2b, the complex of Bmpr1a + Bmpr2, the complex of Bmpr1b + Acvr2a, the complex of Bmpr1b + Acvr2b and the complex of Bmpr2 + Bmpr1b.
  Bmp8a/126513183 [BMP8] activates the complex of Acvr2a + Acvr1, the complex of Acvr1 + Acvr2b, the complex of Bmpr2 + Acvr1, the complex of Bmpr1a + Acvr2a, the complex of Bmpr1a + Acvr2b, the complex of Bmpr1a + Bmpr2, the complex of Bmpr1b + Acvr2a, the complex of Bmpr1b + Acvr2b and the complex of Bmpr2 + Bmpr1b.
  126492357 [CCL2]/126492360 [CCL2] activates Ccr2.
  126492362 [CCL11] activates Ccr3.
  Ccl24 activates Ccr3.
  Ccl26 activates Ccr3.
  Xcl1 activates Xcr1.
  Il13 activates the complex of Il13ra1 + Il4r, the complex of Il4r + Il13ra2, Il13ra1 and Il13ra2.
  Il10 activates the complex of Il10rb + Il10ra.
  Il19 activates the complex of Il20ra + Il20rb.
  Il17f activates the complex of Il17ra + Il17rc.
  Il17b activates Il17rb.
  Il17c activates Il17re.
  Cd40lg activates Cd40.
  Tnfsf9 activates Tnfrsf9.
  Tnfsf4 activates Tnfrsf4.
  Tnfsf18 activates Tnfrsf18.
  Gdf9 is linked to the complex of Acvr1b + Bmpr2 (relation type not given).
  126509810 [CCL27] activates Ccr2, Ccr3 and Ccr10.
  Ccl28 activates Ccr3 and Ccr10.
  Ccl20 activates Ccr6.
  Cx3cl1 activates Cx3cr1.
  Epo activates Epor.
  Gh1 activates Ghr.
  Prl group (Prl, 126501649 [PRL], 126501733 [PRL], 126501734 [PRL]) activates Prlr.
  Thpo activates Mpl.
  Il20 activates the complex of Il20ra + Il20rb and the complex of Il22ra1 + Il20rb.
  Il24 activates the complex of Il20ra + Il20rb and the complex of Il22ra1 + Il20rb.
  Il22 activates the complex of Il10rb + Il22ra1.
  Il25 activates the complex of Il17rb + Il17ra.
  Il16 activates Cd4.
  Tnfsf13 activates Tnfrsf17 and Tnfrsf13b.
  Tnfsf13b activates Tnfrsf17, Tnfrsf13b and Tnfrsf13c.
  Amh is linked to the complex of Acvr1 + Amhr2 and the complex of Bmpr1a + Amhr2 (relation type not given).
  Csf3 activates Csf3r.
  Lep activates Lepr.
  126512952 [IFNL2_3]/126486687 [IFNL2_3]/126486688 [IFNL2_3] activates the complex of Il10rb + Ifnlr1.
  Il34 activates Csf1r.
  Csf1 activates Csf1r.

[Genes]
  Ccl1 (126492363): C-C motif chemokine 1 [K05514]
  Ccl25 (126491637): C-C motif chemokine 25 isoform X1 [K13072]
  Ccl19 (126509854): C-C motif chemokine 19 [K05512]
  Ccl21 (126509826): C-C motif chemokine 21 [K16062]
  126494823: C-C motif chemokine 3-like isoform X1 [K05408]
  126495784: C-C motif chemokine 4 [K12964]
  Ccl17 (126502594): C-C motif chemokine 17 [K21083]
  Ccl22 (126502595): C-C motif chemokine 22 [K21095]
  Ccl5 (126494814): C-C motif chemokine 5 [K12499]
  126492359: C-C motif chemokine 8-like [K16596]
  126494813: C-C motif chemokine 9-like isoform X1 [K22671]
  126492357: C-C motif chemokine 2-like isoform X1 [K14624]
  126492360: C-C motif chemokine 12-like [K14624]
  126492362: eotaxin-like [K16597]
  Ccl24 (126492732): C-C motif chemokine 24 [K21097]
  Ccl26 (126492716): C-C motif chemokine 26 [K21096]
  126509810: uncharacterized protein LOC126509810 isoform X1 [K16598]
  Ccl28 (126507914): C-C motif chemokine 28 [K05513]
  Ccl20 (126508749): C-C motif chemokine 20 isoform X1 [K14625]
  126506338: C-X-C motif chemokine 3-like [K05505]
  126506591: C-X-C motif chemokine 2-like [K05505]
  126506592: growth-regulated alpha protein [K05505]
  126506339: alveolar macrophage chemotactic factor-like [K05506]
  126506342: platelet basic protein [K10029]
  126506343: platelet factor 4-like [K05407]
  Cxcl9 (126506309): C-X-C motif chemokine 9 [K05416]
  Cxcl10 (126506313): C-X-C motif chemokine 10 [K12671]
  Cxcl11 (126506312): C-X-C motif chemokine 11 [K12672]
  Cxcl13 (126506490): C-X-C motif chemokine 13 [K10032]
  Cxcl12 (126505459): stromal cell-derived factor 1 isoform X1 [K10031]
  Cxcl16 (126514003): C-X-C motif chemokine 16 [K10035]
  Cxcl14 (126502997): C-X-C motif chemokine 14 [K10033]
  Cxcl17 (126491453): C-X-C motif chemokine 17 [K22627]
  Xcl1 (126511284): lymphotactin [K05507]
  Cx3cl1 (126502586): fractalkine [K05508]
  Il2 (126499332): interleukin-2 [K05429]
  Il4 (126510971): interleukin-4 [K05430]
  Il7 (126513375): interleukin-7 isoform X1 [K05431]
  Il9 (126502467): interleukin-9 [K05432]
  Il15 (126513255): interleukin-15 isoform X1 [K05433]
  Il21 (126499171): interleukin-21 [K05434]
  Il5 (126510951): interleukin-5 [K05428]
  Csf2 (126510957): granulocyte-macrophage colony-stimulating factor [K05427]
  Il13 (126510962): interleukin-13 [K05435]
  Epo (126494007): erythropoietin [K05437]
  Gh1 (126514988): somatotropin [K05438]
  126501649: prolactin-5A1-like [K05439]
  126501733: prolactin-like [K05439]
  126501734: prolactin-6A1-like isoform X1 [K05439]
  Prl (126501878): prolactin isoform X1 [K05439]
  Thpo (126504255): thrombopoietin isoform X1 [K06854]
  Csf3 (126510365): granulocyte colony-stimulating factor [K05423]
  Lep (126501109): leptin [K05424]
  Il6 (126491159): interleukin-6 [K05405]
  Il11 (126493667): interleukin-11 isoform X1 [K05417]
  Il12a (126504946): interleukin-12 subunit alpha [K05406]
  Il12b (126499523): interleukin-12 subunit beta [K05425]
  Il23a (126492059): interleukin-23 subunit alpha isoform X1 [K05426]
  Il27 (126488266): interleukin-27 subunit alpha [K22629]
  Ebi3 (126490317): interleukin-27 subunit beta isoform X1 [K24476]
  Il31 (126504341): interleukin-31 [K22631]
  Clcf1 (126498519): cardiotrophin-like cytokine factor 1 isoform X1 [K05421]
  Cntf (126498184): ciliary neurotrophic factor isoform X1 [K05420]
  Ctf1 (126515875): cardiotrophin-1 isoform X1 [K05422]
  126515910: cardiotrophin-2 [K24382]
  Lif (126500979): leukemia inhibitory factor isoform X1 [K05419]
  Osm (126500689): oncostatin-M [K05418]
  Il10 (126505054): interleukin-10 [K05443]
  Il19 (126505134): interleukin-19 [K05444]
  Il20 (126504984): interleukin-20 [K22667]
  Il24 (126505126): interleukin-24 isoform X1 [K22668]
  Il22 (126515664): interleukin-22 [K05445]
  126512952: interferon lambda-2-like [K22669]
  126486687: interferon lambda-2-like [K22669]
  126486688: interferon lambda-2-like [K22669]
  126510709: interferon alpha-12-like [K05414]
  126510710: interferon alpha-12-like [K05414]
  126510711: interferon alpha-12-like [K05414]
  126510712: interferon alpha-12-like [K05414]
  126510718: interferon alpha-12-like [K05414]
  126510725: interferon alpha-1-like [K05414]
  126510729: interferon alpha-1-like [K05414]
  126510739: interferon alpha-12-like [K05414]
  126510740: interferon alpha-12-like [K05414]
  Ifnb1 (126510741): interferon beta [K05415]
  Ifne (126510726): LOW QUALITY PROTEIN: interferon epsilon [K05442]
  Ifng (126515663): interferon gamma [K04687]
  Il1a (126496717): interleukin-1 alpha isoform X1 [K04383]
  Il1b (126496850): interleukin-1 beta [K04519]
  Il1rn (126500252): interleukin-1 receptor antagonist protein isoform X1 [K05481]
  Il36rn (126500245): interleukin-36 receptor antagonist protein isoform X1 [K05483]
  126500203: interleukin-36 alpha-like [K05484]
  Il36b (126500202): interleukin-36 beta [K05486]
  126500204: interleukin-36 gamma-like [K05487]
  Il38 (126500273): interleukin-1 family member 10 [K05488]
  Il18 (126509990): interleukin-18 [K05482]
  Il33 (126512157): interleukin-33 isoform X1 [K12967]
  Il17a (126489678): interleukin-17A [K05489]
  Il17f (126489696): interleukin-17F [K05494]
  Il17b (126511062): interleukin-17B isoform X1 [K05490]
  Il17c (126515562): interleukin-17C [K05491]
  Il17d (126507678): interleukin-17D isoform X1 [K05492]
  Il25 (126490912): interleukin-25 [K05493]
  Il16 (126508615): pro-interleukin-16 isoform X1 [K22628]
  Il34 (126502559): interleukin-34 isoform X1 [K22633]
  Csf1 (126491876): macrophage colony-stimulating factor 1 isoform X1 [K05453]
  Tnf (126494877): tumor necrosis factor [K03156]
  Lta (126494878): lymphotoxin-alpha [K05468]
  Ltb (126494876): lymphotoxin-beta isoform X1 [K03157]
  Tnfsf14 (126490373): tumor necrosis factor ligand superfamily member 14 isoform X1 [K05477]
  Faslg (126511310): tumor necrosis factor ligand superfamily member 6 [K04389]
  Tnfsf15 (126488362): tumor necrosis factor ligand superfamily member 15 [K05478]
  Tnfsf10 (126501403): tumor necrosis factor ligand superfamily member 10 [K04721]
  Eda (126487047): ectodysplasin-A isoform X1 [K05480]
  Ngf (126510837): beta-nerve growth factor [K02582]
  Tnfsf12 (126513935): tumor necrosis factor ligand superfamily member 12 isoform X1 [K05474]
  Cd70 (126490334): CD70 antigen [K05470]
  Tnfsf8 (126488363): tumor necrosis factor ligand superfamily member 8 [K05471]
  Cd40lg (126512121): CD40 ligand [K03161]
  Tnfsf9 (126490375): tumor necrosis factor ligand superfamily member 9 [K05472]
  Tnfsf4 (126493632): tumor necrosis factor ligand superfamily member 4 [K05469]
  Tnfsf18 (126511318): tumor necrosis factor ligand superfamily member 18 [K05479]
  Tnfsf13 (126513937): tumor necrosis factor ligand superfamily member 13 isoform X1 [K05475]
  Tnfsf13b (126498327): tumor necrosis factor ligand superfamily member 13B isoform X1 [K05476]
  Tgfb1 (126494578): transforming growth factor beta-1 proprotein [K13375]
  Tgfb2 (126505361): transforming growth factor beta-2 proprotein isoform X1 [K13376]
  Tgfb3 (126507732): transforming growth factor beta-3 proprotein [K13377]
  Gdf15 (126491844): growth/differentiation factor 15 isoform X1 [K05504]
  Gdf2 (126500633): growth/differentiation factor 2 [K05503]
  Bmp10 (126515636): bone morphogenetic protein 10 [K22670]
  Inha (126513003): inhibin alpha chain [K05500]
  Bmp3 (126506458): bone morphogenetic protein 3 isoform X1 [K05496]
  Gdf10 (126500630): growth/differentiation factor 10 [K22674]
  Gdf11 (126492070): growth/differentiation factor 11 [K22679]
  Mstn (126511833): growth/differentiation factor 8 [K05497]
  Inhba (126501554): inhibin beta A chain [K04667]
  Inhbb (126489897): inhibin beta B chain [K22687]
  Gdf1 (126491801): embryonic growth/differentiation factor 1 [K05495]
  126507985: nodal-like [K22672]
  Gdf3 (126514811): growth/differentiation factor 3 [K22672]
  Nodal (126500697): nodal homolog [K04666]
  Gdf9 (126510941): growth/differentiation factor 9 [K22673]
  Inhbc (126514778): inhibin beta C chain [K22688]
  Inhbe (126514787): inhibin beta E chain [K22689]
  Amh (126489213): muellerian-inhibiting factor [K04665]
  Bmp2 (126496732): bone morphogenetic protein 2 isoform X1 [K21283]
  Bmp4 (126513813): bone morphogenetic protein 4 isoform X1 [K04662]
  Gdf5 (126506820): growth/differentiation factor 5 [K04664]
  Gdf6 (126486742): growth/differentiation factor 6 [K20012]
  Gdf7 (126501330): growth/differentiation factor 7 [K20013]
  Bmp15 (126493702): bone morphogenetic protein 15 [K05498]
  Bmp5 (126491550): bone morphogenetic protein 5 [K04663]
  Bmp6 (126501862): bone morphogenetic protein 6 [K16620]
  Bmp7 (126508032): bone morphogenetic protein 7 [K16621]
  Bmp8a (126513049): bone morphogenetic protein 8A [K16622]
  126513183: bone morphogenetic protein 8A-like [K16622]
  Ccr8 (126501099): C-C chemokine receptor type 8 [K04183]
  Ccr9 (126501040): C-C chemokine receptor type 9 [K04184]
  Ackr4 (126499962): atypical chemokine receptor 4 [K04186]
  Ccr7 (126510494): C-C chemokine receptor type 7 [K04182]
  Ccr4 (126499998): C-C chemokine receptor type 4 [K04179]
  126501117: C-C chemokine receptor type 5-like [K04180]
  Ccr3 (126501110): C-C chemokine receptor type 3 [K04178]
  Ccr2 (126501174): C-C chemokine receptor type 2 [K04177]
  126501125: C-C chemokine receptor 1-like protein 1 [K04176]
  126501235: C-C chemokine receptor type 1-like [K04176]
  Ccr10 (126510202): C-C chemokine receptor type 10 isoform X1 [K04185]
  Ccr6 (126497705): C-C chemokine receptor type 6 [K04181]
  126489478: C-X-C chemokine receptor type 1-like [K04175]
  Cxcr2 (126489498): C-X-C chemokine receptor type 2 [K05050]
  Cxcr3 (126487042): C-X-C chemokine receptor type 3 [K04188]
  Cxcr5 (126509954): C-X-C chemokine receptor type 5 [K04190]
  Cxcr4 (126505129): C-X-C chemokine receptor type 4 [K04189]
  Ackr3 (126514304): atypical chemokine receptor 3 [K04304]
  Cxcr6 (126501060): C-X-C chemokine receptor type 6 [K04191]
  Xcr1 (126501128): chemokine XC receptor 1 [K04193]
  Cx3cr1 (126501100): CX3C chemokine receptor 1 [K04192]
  Il2ra (126506730): interleukin-2 receptor subunit alpha [K05068]
  Il2rb (126515825): interleukin-2 receptor subunit beta [K05069]
  Il2rg (126487061): cytokine receptor common subunit gamma isoform X1 [K05070]
  Il4r (126502313): interleukin-4 receptor subunit alpha isoform X1 [K05071]
  Il7r (126499758): interleukin-7 receptor subunit alpha isoform X1 [K05072]
  126497707: interleukin-9 receptor-like [K05073]
  Il15ra (126506746): interleukin-15 receptor subunit alpha isoform X1 [K05074]
  Il21r (126502265): interleukin-21 receptor [K05075]
  Il3ra (126495531): interleukin-3 receptor subunit alpha isoform X1 [K04737]
  Csf2rb (126515767): cytokine receptor common subunit beta isoform X1 [K04738]
  Il5ra (126506112): interleukin-5 receptor subunit alpha [K05067]
  126494996: granulocyte-macrophage colony-stimulating factor receptor subunit alpha-like [K05066]
  Il13ra1 (126488431): interleukin-13 receptor subunit alpha-1 [K05076]
  Il13ra2 (126492585): interleukin-13 receptor subunit alpha-2 isoform X1 [K05077]
  Epor (126490575): erythropoietin receptor isoform X1 [K05079]
  Ghr (126499710): growth hormone receptor isoform X1 [K05080]
  Prlr (126499691): prolactin receptor isoform X1 [K05081]
  Mpl (126513162): thrombopoietin receptor isoform X1 [K05082]
  Csf3r (126507300): granulocyte colony-stimulating factor receptor isoform X1 [K05061]
  Lepr (126497971): leptin receptor isoform X1 [K05062]
  Il6r (126516136): interleukin-6 receptor subunit alpha [K05055]
  Il6st (126507925): interleukin-6 receptor subunit beta isoform X1 [K05060]
  Il11ra (126509808): interleukin-11 receptor subunit alpha isoform X1 [K05056]
  Il12rb1 (126491780): interleukin-12 receptor subunit beta-1 isoform X1 [K05063]
  Il12rb2 (126493351): interleukin-12 receptor subunit beta-2 isoform X1 [K05064]
  Il23r (126493346): interleukin-23 receptor [K05065]
  Il27ra (126487704): interleukin-27 receptor subunit alpha [K19598]
  Il31ra (126507910): interleukin-31 receptor subunit alpha [K22630]
  Cntfr (126509892): ciliary neurotrophic factor receptor subunit alpha isoform X1 [K05059]
  Lifr (126499658): leukemia inhibitory factor receptor isoform X1 [K05058]
  Osmr (126499660): oncostatin-M-specific receptor subunit beta [K05057]
  Il10ra (126510075): interleukin-10 receptor subunit alpha isoform X1 [K05134]
  Il10rb (126515276): interleukin-10 receptor subunit beta isoform X1 [K05135]
  Il20ra (126511933): interleukin-20 receptor subunit alpha [K05136]
  Il20rb (126500040): interleukin-20 receptor subunit beta isoform X1 [K05137]
  Il22ra1 (126508350): interleukin-22 receptor subunit alpha-1 isoform X1 [K05138]
  Ifnlr1 (126508355): interferon lambda receptor 1 isoform X1 [K05140]
  Ifnar1 (126515275): interferon alpha/beta receptor 1 isoform X1 [K05130]
  Ifnar2 (126515274): interferon alpha/beta receptor 2 isoform X1 [K05131]
  Ifngr1 (126511927): interferon gamma receptor 1 [K05132]
  Ifngr2 (126515265): interferon gamma receptor 2 [K05133]
  Il1r1 (126496981): interleukin-1 receptor type 1 [K04386]
  Il1rap (126512301): interleukin-1 receptor accessory protein isoform X1 [K04723]
  Il1r2 (126496982): interleukin-1 receptor type 2 isoform X1 [K04387]
  Il36r (126496980): interleukin-1 receptor-like 2 isoform X1 [K05172]
  Il18r1 (126496909): interleukin-18 receptor 1 [K05173]
  Il18rap (126497019): interleukin-18 receptor accessory protein [K05174]
  Il33r (126497010): interleukin-1 receptor-like 1 isoform X1 [K05171]
  Il17ra (126514877): interleukin-17 receptor A [K05164]
  Il17rc (126505468): interleukin-17 receptor C isoform X1 [K05166]
  Il17rb (126511173): interleukin-17 receptor B isoform X1 [K05165]
  Il17re (126505508): interleukin-17 receptor E isoform X1 [K05168]
  Cd4 (126514916): T-cell surface glycoprotein CD4 isoform X1 [K06454]
  Csf1r (126511027): macrophage colony-stimulating factor 1 receptor isoform X1 [K05090; EC 2.7.10.1]
  Tnfrsf1a (126514827): tumor necrosis factor receptor superfamily member 1A [K03158]
  Tnfrsf1b (126508214): tumor necrosis factor receptor superfamily member 1B [K05141]
  Ltbr (126514853): tumor necrosis factor receptor superfamily member 3 isoform X1 [K03159]
  Tnfrsf14 (126508224): tumor necrosis factor receptor superfamily member 14 [K05152]
  Fas (126511231): tumor necrosis factor receptor superfamily member 6 [K04390]
  Tnfrsf25 (126508180): tumor necrosis factor receptor superfamily member 25 isoform X1 [K05160]
  Tnfrsf21 (126486846): tumor necrosis factor receptor superfamily member 21 [K05157]
  Edar (126502351): tumor necrosis factor receptor superfamily member EDAR [K05162]
  Eda2r (126490840): tumor necrosis factor receptor superfamily member 27 isoform X1 [K05163]
  Ngfr (126510451): tumor necrosis factor receptor superfamily member 16 [K02583]
  Tnfrsf11b (126503430): tumor necrosis factor receptor superfamily member 11B [K05148]
  Tnfrsf11a (126487114): tumor necrosis factor receptor superfamily member 11A [K05147]
  Tnfrsf12a (126496891): tumor necrosis factor receptor superfamily member 12A [K05149]
  Cd27 (126514857): CD27 antigen [K05144]
  Tnfrsf8 (126508272): tumor necrosis factor receptor superfamily member 8 isoform X1 [K05145]
  Cd40 (126507111): tumor necrosis factor receptor superfamily member 5 [K03160]
  Tnfrsf9 (126508270): tumor necrosis factor receptor superfamily member 9 isoform X1 [K05146]
  Tnfrsf4 (126493213): tumor necrosis factor receptor superfamily member 4 [K05142]
  Tnfrsf18 (126493204): tumor necrosis factor receptor superfamily member 18 isoform X1 [K05154]
  Tnfrsf17 (126498012): tumor necrosis factor receptor superfamily member 17 [K05153]
  Tnfrsf13b (126514684): tumor necrosis factor receptor superfamily member 13B [K05150]
  Tnfrsf13c (126515804): tumor necrosis factor receptor superfamily member 13C isoform X1 [K05151]
  Tnfrsf19 (126507621): tumor necrosis factor receptor superfamily member 19 [K05155]
  Relt (126488881): tumor necrosis factor receptor superfamily member 19L isoform X1 [K05156]
  Rell2 (126491942): RELT-like protein 2 [K26541]
  Rell1 (126506385): RELT-like protein 1 [K26541]
  Tgfbr1 (126509812): TGF-beta receptor type-1 isoform X1 [K04674; EC 2.7.11.30]
  Tgfbr2 (126491130): TGF-beta receptor type-2 isoform X1 [K04388; EC 2.7.11.30]
  Acvrl1 (126488804): serine/threonine-protein kinase receptor R3 [K13594; EC 2.7.11.30]
  Acvr2a (126500227): activin receptor type-2A [K04670; EC 2.7.11.30]
  Bmpr2 (126511851): bone morphogenetic protein receptor type-2 isoform X1 [K04671; EC 2.7.11.30]
  Acvr2b (126501184): activin receptor type-2B isoform X1 [K13596; EC 2.7.11.30]
  Acvr1b (126488781): activin receptor type-1B isoform X1 [K13567; EC 2.7.11.30]
  Acvr1c (126489422): activin receptor type-1C isoform X1 [K13568; EC 2.7.11.30]
  Acvr1 (126488629): activin receptor type-1 [K04675; EC 2.7.11.30]
  Amhr2 (126491184): anti-Muellerian hormone type-2 receptor isoform X1 [K04672; EC 2.7.11.30]
  Bmpr1a (126500597): bone morphogenetic protein receptor type-1A [K04673; EC 2.7.11.30]
  Bmpr1b (126488355): bone morphogenetic protein receptor type-1B isoform X1 [K13578; EC 2.7.11.30]

Name of this pathway: Cytokine-cytokine receptor interaction - Alexandromys fortis (reed vole)
KEGG pathway mfot04060
Class: Environmental Information Processing > Signaling molecules and interaction

Cytokines are soluble extracellular proteins or glycoproteins that are crucial intercellular regulators and mobilizers of cells engaged in innate as well as adaptive inflammatory host defenses, cell growth, differentiation, cell death, angiogenesis, and development and repair processes aimed at the restoration of homeostasis. Cytokines are released by various cells in the body, usually in response to an activating stimulus, and they induce responses through binding to specific receptors on the cell surface of target cells. Cytokines can be grouped by structure into different families and their receptors can likewise be grouped.
